Fatty acid degradation - Actinosynnema pretiosum
KEGG pathway apre00071
Organism: Actinosynnema pretiosum (Prokaryotes > Bacteria > Actinomycetota > Actinosynnema)
The steps and any description are KEGG's general ones. This genome's genes are matched to them by orthology.
Class: Metabolism > Lipid metabolism

beta-Oxidation (module M00087, complete in this genome)
Step 1: Palmitoyl-CoA => trans-Hexadec-2-enoyl-CoA. Palmitoyl-CoA + FAD <=> trans-Hexadec-2-enoyl-CoA + FADH2 (R01279, EC 1.3.8.7, 1.3.8.8). Catalysed by acyl-CoA dehydrogenase: CNX65_17570, CNX65_22755, CNX65_05255, CNX65_23385, CNX65_16675, CNX65_07800; long-chain-acyl-CoA dehydrogenase: CNX65_27755.
Step 2: trans-Hexadec-2-enoyl-CoA <=> (S)-3-Hydroxyhexadecanoyl-CoA. (S)-3-Hydroxyhexadecanoyl-CoA <=> trans-Hexadec-2-enoyl-CoA + H2O (R04738, EC 4.2.1.17). Catalysed by enoyl-CoA hydratase: CNX65_32840, CNX65_29855; 3-hydroxyacyl-CoA dehydrogenase / enoyl-CoA hydratase / 3-hydroxybutyryl-CoA epimerase: CNX65_21880, CNX65_27770.
Step 3: (S)-3-Hydroxyhexadecanoyl-CoA <=> 3-Oxopalmitoyl-CoA. (S)-3-Hydroxyhexadecanoyl-CoA + NAD+ <=> 3-Oxopalmitoyl-CoA + NADH + H+ (R04737, EC 1.1.1.35). Catalysed by 3-hydroxyacyl-CoA dehydrogenase / enoyl-CoA hydratase / 3-hydroxybutyryl-CoA epimerase: CNX65_21880, CNX65_27770.
Step 4: 3-Oxopalmitoyl-CoA <=> Tetradecanoyl-CoA + Acetyl-CoA. Tetradecanoyl-CoA + Acetyl-CoA <=> CoA + 3-Oxopalmitoyl-CoA (R03991, EC 2.3.1.16). Catalysed by acetyl-CoA acyltransferase: CNX65_07670.
Step 5: Tetradecanoyl-CoA => trans-Tetradec-2-enoyl-CoA. Tetradecanoyl-CoA + FAD <=> trans-Tetradec-2-enoyl-CoA + FADH2 (R03990, EC 1.3.8.7, 1.3.8.8). Catalysed by acyl-CoA dehydrogenase: CNX65_17570, CNX65_22755, CNX65_05255, CNX65_23385, CNX65_16675, CNX65_07800; long-chain-acyl-CoA dehydrogenase: CNX65_27755.
Step 6: trans-Tetradec-2-enoyl-CoA <=> (S)-3-Hydroxytetradecanoyl-CoA. (S)-3-Hydroxytetradecanoyl-CoA <=> trans-Tetradec-2-enoyl-CoA + H2O (R04740, EC 4.2.1.17). Catalysed by enoyl-CoA hydratase: CNX65_32840, CNX65_29855; 3-hydroxyacyl-CoA dehydrogenase / enoyl-CoA hydratase / 3-hydroxybutyryl-CoA epimerase: CNX65_21880, CNX65_27770.
Step 7: (S)-3-Hydroxytetradecanoyl-CoA <=> 3-Oxotetradecanoyl-CoA. (S)-3-Hydroxytetradecanoyl-CoA + NAD+ <=> 3-Oxotetradecanoyl-CoA + NADH (R04739, EC 1.1.1.35). Catalysed by 3-hydroxyacyl-CoA dehydrogenase / enoyl-CoA hydratase / 3-hydroxybutyryl-CoA epimerase: CNX65_21880, CNX65_27770.
Step 8: 3-Oxotetradecanoyl-CoA <=> Lauroyl-CoA + Acetyl-CoA. Lauroyl-CoA + Acetyl-CoA <=> CoA + 3-Oxotetradecanoyl-CoA (R03858, EC 2.3.1.16). Catalysed by acetyl-CoA acyltransferase: CNX65_07670.
Step 9: Lauroyl-CoA => 2-trans-Dodecenoyl-CoA. Lauroyl-CoA + FAD <=> 2-trans-Dodecenoyl-CoA + FADH2 (R03857, EC 1.3.8.7, 1.3.8.8). Catalysed by acyl-CoA dehydrogenase: CNX65_17570, CNX65_22755, CNX65_05255, CNX65_23385, CNX65_16675, CNX65_07800; long-chain-acyl-CoA dehydrogenase: CNX65_27755.
Step 10: 2-trans-Dodecenoyl-CoA <=> (S)-3-Hydroxydodecanoyl-CoA. (S)-3-Hydroxydodecanoyl-CoA <=> 2-trans-Dodecenoyl-CoA + H2O (R04170, EC 4.2.1.17). Catalysed by enoyl-CoA hydratase: CNX65_32840, CNX65_29855; 3-hydroxyacyl-CoA dehydrogenase / enoyl-CoA hydratase / 3-hydroxybutyryl-CoA epimerase: CNX65_21880, CNX65_27770.
Step 11: (S)-3-Hydroxydodecanoyl-CoA <=> 3-Oxododecanoyl-CoA. (S)-3-Hydroxydodecanoyl-CoA + NAD+ <=> 3-Oxododecanoyl-CoA + NADH + H+ (R04741, EC 1.1.1.35). Catalysed by 3-hydroxyacyl-CoA dehydrogenase / enoyl-CoA hydratase / 3-hydroxybutyryl-CoA epimerase: CNX65_21880, CNX65_27770.
Step 12: 3-Oxododecanoyl-CoA <=> Decanoyl-CoA + Acetyl-CoA. Decanoyl-CoA + Acetyl-CoA <=> CoA + 3-Oxododecanoyl-CoA (R04742, EC 2.3.1.16). Catalysed by acetyl-CoA acyltransferase: CNX65_07670.
Step 13: Decanoyl-CoA => trans-Dec-2-enoyl-CoA. Decanoyl-CoA + FAD <=> trans-Dec-2-enoyl-CoA + FADH2 (R04754, EC 1.3.8.7, 1.3.8.8). Catalysed by acyl-CoA dehydrogenase: CNX65_17570, CNX65_22755, CNX65_05255, CNX65_23385, CNX65_16675, CNX65_07800; long-chain-acyl-CoA dehydrogenase: CNX65_27755.
Step 14: trans-Dec-2-enoyl-CoA <=> (S)-Hydroxydecanoyl-CoA. (S)-Hydroxydecanoyl-CoA <=> trans-Dec-2-enoyl-CoA + H2O (R04744, EC 4.2.1.17). Catalysed by enoyl-CoA hydratase: CNX65_32840, CNX65_29855; 3-hydroxyacyl-CoA dehydrogenase / enoyl-CoA hydratase / 3-hydroxybutyryl-CoA epimerase: CNX65_21880, CNX65_27770.
Step 15: (S)-Hydroxydecanoyl-CoA <=> 3-Oxodecanoyl-CoA. Reaction R04743. No gene is listed for this step.
Step 16: 3-Oxodecanoyl-CoA <=> Octanoyl-CoA + Acetyl-CoA. Octanoyl-CoA + Acetyl-CoA <=> CoA + 3-Oxodecanoyl-CoA (R03778, EC 2.3.1.16). Catalysed by acetyl-CoA acyltransferase: CNX65_07670.
Step 17: Octanoyl-CoA => trans-Oct-2-enoyl-CoA. Octanoyl-CoA + FAD <=> trans-Oct-2-enoyl-CoA + FADH2 (R03777, EC 1.3.8.7, 1.3.8.8). Catalysed by acyl-CoA dehydrogenase: CNX65_17570, CNX65_22755, CNX65_05255, CNX65_23385, CNX65_16675, CNX65_07800; long-chain-acyl-CoA dehydrogenase: CNX65_27755.
Step 18: trans-Oct-2-enoyl-CoA <=> (S)-3-Hydroxyoctanoyl-CoA. (S)-3-Hydroxyoctanoyl-CoA <=> trans-Oct-2-enoyl-CoA + H2O (R04746, EC 4.2.1.17). Catalysed by enoyl-CoA hydratase: CNX65_32840, CNX65_29855; 3-hydroxyacyl-CoA dehydrogenase / enoyl-CoA hydratase / 3-hydroxybutyryl-CoA epimerase: CNX65_21880, CNX65_27770.
Step 19: (S)-3-Hydroxyoctanoyl-CoA <=> 3-Oxooctanoyl-CoA. (S)-3-Hydroxyoctanoyl-CoA + NAD+ <=> 3-Oxooctanoyl-CoA + NADH + H+ (R04745, EC 1.1.1.35). Catalysed by 3-hydroxyacyl-CoA dehydrogenase / enoyl-CoA hydratase / 3-hydroxybutyryl-CoA epimerase: CNX65_21880, CNX65_27770.
Step 20: 3-Oxooctanoyl-CoA <=> Hexanoyl-CoA + Acetyl-CoA. Hexanoyl-CoA + Acetyl-CoA <=> CoA + 3-Oxooctanoyl-CoA (R04747, EC 2.3.1.16). Catalysed by acetyl-CoA acyltransferase: CNX65_07670.
Step 21: Hexanoyl-CoA => trans-Hex-2-enoyl-CoA. Hexanoyl-CoA + FAD <=> trans-Hex-2-enoyl-CoA + FADH2 (R04751, EC 1.3.8.7, 1.3.8.8). Catalysed by acyl-CoA dehydrogenase: CNX65_17570, CNX65_22755, CNX65_05255, CNX65_23385, CNX65_16675, CNX65_07800; long-chain-acyl-CoA dehydrogenase: CNX65_27755.
Step 22: trans-Hex-2-enoyl-CoA <=> (S)-Hydroxyhexanoyl-CoA. (S)-Hydroxyhexanoyl-CoA <=> trans-Hex-2-enoyl-CoA + H2O (R04749, EC 4.2.1.17). Catalysed by enoyl-CoA hydratase: CNX65_32840, CNX65_29855; 3-hydroxyacyl-CoA dehydrogenase / enoyl-CoA hydratase / 3-hydroxybutyryl-CoA epimerase: CNX65_21880, CNX65_27770.
Step 23: (S)-Hydroxyhexanoyl-CoA <=> 3-Oxohexanoyl-CoA. (S)-Hydroxyhexanoyl-CoA + NAD+ <=> 3-Oxohexanoyl-CoA + NADH + H+ (R04748, EC 1.1.1.35). Catalysed by 3-hydroxyacyl-CoA dehydrogenase / enoyl-CoA hydratase / 3-hydroxybutyryl-CoA epimerase: CNX65_21880, CNX65_27770.
Step 24: 3-Oxohexanoyl-CoA <=> Butanoyl-CoA + Acetyl-CoA. Acetyl-CoA + Butanoyl-CoA <=> CoA + 3-Oxohexanoyl-CoA (R01177, EC 2.3.1.16, 2.3.1.9). Catalysed by acetyl-CoA C-acetyltransferase: CNX65_30035, CNX65_21875, CNX65_27765, CNX65_03490, CNX65_34465; acetyl-CoA acyltransferase: CNX65_07670.
Step 25: Butanoyl-CoA => Crotonoyl-CoA. Butanoyl-CoA + FAD <=> FADH2 + Crotonoyl-CoA (R01175, EC 1.3.8.7). Catalysed by acyl-CoA dehydrogenase: CNX65_17570, CNX65_22755, CNX65_05255, CNX65_23385, CNX65_16675, CNX65_07800.
Step 26: Crotonoyl-CoA <=> (S)-3-Hydroxybutanoyl-CoA. (S)-3-Hydroxybutanoyl-CoA <=> Crotonoyl-CoA + H2O (R03026, EC 4.2.1.17). Catalysed by enoyl-CoA hydratase: CNX65_32840, CNX65_29855; 3-hydroxyacyl-CoA dehydrogenase / enoyl-CoA hydratase / 3-hydroxybutyryl-CoA epimerase: CNX65_21880, CNX65_27770.
Step 27: (S)-3-Hydroxybutanoyl-CoA <=> Acetoacetyl-CoA. (S)-3-Hydroxybutanoyl-CoA + NAD+ <=> Acetoacetyl-CoA + NADH + H+ (R01975, EC 1.1.1.35). Catalysed by 3-hydroxyacyl-CoA dehydrogenase / enoyl-CoA hydratase / 3-hydroxybutyryl-CoA epimerase: CNX65_21880, CNX65_27770.
Step 28: Acetoacetyl-CoA <=> Acetyl-CoA. 2 Acetyl-CoA <=> CoA + Acetoacetyl-CoA (R00238, EC 2.3.1.16, 2.3.1.9). Catalysed by acetyl-CoA C-acetyltransferase: CNX65_30035, CNX65_21875, CNX65_27765, CNX65_03490, CNX65_34465; acetyl-CoA acyltransferase: CNX65_07670.

Further reactions
* Hexadecanoic acid <=> Palmitoyl-CoA. ATP + Hexadecanoic acid + CoA <=> AMP + Palmitoyl-CoA + Diphosphate (R01280, EC 6.2.1.3). Catalysed by long-chain-fatty-acid---CoA ligase: CNX65_06855, CNX65_33195, CNX65_22255, CNX65_23205.
* (S)-3-Hydroxybutanoyl-CoA <=> (R)-3-Hydroxybutanoyl-CoA (R03276, EC 5.1.2.3). Catalysed by 3-hydroxyacyl-CoA dehydrogenase / enoyl-CoA hydratase / 3-hydroxybutyryl-CoA epimerase: CNX65_21880, CNX65_27770.
* Primary alcohol <=> Aldehyde. Primary alcohol + NAD+ <=> Aldehyde + NADH + H+ (R00623, EC 1.1.1.1). Catalysed by alcohol dehydrogenase, propanol-preferring: CNX65_09515, CNX65_16000.
* Fatty acid => alpha-Hydroxy fatty acid. [Reduced NADPH---hemoprotein reductase] + Fatty acid + Oxygen <=> alpha-Hydroxy fatty acid + [Oxidized NADPH---hemoprotein reductase] + H2O (R04121, EC 1.14.14.1). Catalysed by cytochrome P450 / NADPH-cytochrome P450 reductase: CNX65_16330.

Modules complete in this genome
* beta-Oxidation, acyl-CoA synthesis (M00086)
* beta-Oxidation (M00087)
